GDP-alpha-D-mannose biosynthesis in Agromyces seonyuensis

Class: Nucleotide-sugar biosynthesis. Proteins placed by automatic annotation (unreviewed entries).

Other members. Genes: GB864_09840 (A0A6I4NWS8)
